AGORA2 Fusobacterium nucleatum subsp vincentii 4 1 13: NAD metabolism
Organism: Fusobacterium nucleatum subsp vincentii 4 1 13
13 reactions and 10 genes.

1. L-aspartate oxidase (ASPO1), EC 1.4.3.16
   L-aspartate + Water + O2 => Hydrogen peroxide + Ammonium + Oxaloacetate  (cytosol)
   Genes: 469606.3.peg.1995

2. L-aspartate oxidase (ASPO6), EC 1.4.3.16
   L-aspartate + O2 => Hydrogen peroxide + proton + Iminoaspartate  (cytosol)
   Genes: 469606.8.1979.peg

3. quinolinate synthase (QULNS), EC 4.1.99.-
   Dihydroxyacetone phosphate + Iminoaspartate => 2 Water + hydrogenphosphate + quinolinate(2-)  (cytosol)
   Genes: 469606.8.1980.peg

4. Nicotinate-Nucleotide Diphosphorylase (Carboxylating) (NNDPR), EC 2.4.2.19
   2 proton + 5-Phospho-alpha-D-ribose 1-diphosphate + quinolinate(2-) => Carbon dioxide + Nicotinate D-ribonucleotide + Diphosphate  (cytosol)
   Genes: 469606.8.1978.peg

5. Nicotinate-Nucleotide Adenylyltransferase (NNATr), EC 2.7.7.1, 2.7.7.18
   ATP + proton + Nicotinate D-ribonucleotide => Deamino-NAD+ + Diphosphate  (cytosol)
   Genes: 469606.8.629_4.peg

6. NAD synthase (nh3) (NADS1), EC 6.3.1.5, 6.3.5.1
   ATP + Deamino-NAD+ + Ammonium => AMP + proton + Nicotinamide adenine dinucleotide + Diphosphate  (cytosol)
   Genes: 469606.8.777.peg

7. Nicotinate-nucleotide dimethylbenzimidazole phosphoribosyltransferase (NNDMBRT), EC 2.4.2.21
   5,6-Dimethylbenzimidazole + Nicotinate D-ribonucleotide => N1-(5-Phospho-alpha-D-ribosyl)-5,6-dimethylbenzimidazole + proton + Nicotinate  (cytosol)
   Genes: 469606.3.peg.1323

8. NAPRTase (NAPRT), EC 2.4.2.11
   proton + Nicotinate + 5-Phospho-alpha-D-ribose 1-diphosphate => Nicotinate D-ribonucleotide + Diphosphate  (cytosol)
   Genes: 469606.3.peg.443

9. nucleotide phosphatase (NP1_r), EC 2.4.2.1
   proton + Nicotinate + alpha-D-Ribose 1-phosphate <=> Nicotinate D-ribonucleoside + hydrogenphosphate  (cytosol)
   Genes: 469606.3.peg.2

10. L-aspartate oxidase (ASPO7), EC 1.4.3.16
   L-aspartate + FMN => Reduced FMN + proton + Iminoaspartate  (cytosol)
   Genes: 469606.3.peg.1995

11. NAD Kinase (NADK), EC 2.7.1.23
   ATP + Nicotinamide adenine dinucleotide => ADP + proton + Nicotinamide adenine dinucleotide phosphate  (cytosol)
   Genes: 469606.3.peg.588

12. NAD kinase (dTTP) (NADK2), EC 2.7.1.23
   dTTP + Nicotinamide adenine dinucleotide => dTDP + proton + Nicotinamide adenine dinucleotide phosphate  (cytosol)
   Genes: 469606.3.peg.588

13. Purine-Nucleoside Phosphorylase (PNP), EC 2.4.2.-, 2.4.2.1
   hydrogenphosphate + N-Ribosylnicotinamide <=> proton + Nicotinamide + alpha-D-Ribose 1-phosphate  (cytosol)
   Genes: 469606.3.peg.2

Genes: 469606.3.peg.1995, 469606.8.1979.peg, 469606.3.peg.588, 469606.8.777.peg, 469606.3.peg.443, 469606.8.629_4.peg, 469606.3.peg.1323, 469606.8.1978.peg, 469606.3.peg.2, 469606.8.1980.peg